Protein biosynthesis > translation initiation > Pre-Initiation Complex (PIC) module > eIF2 Met-tRNA binding factor activity > eIF2 Met-tRNA binding factor complex > component eIF2-gamma
Chenopodium quinoa, MapMan bin assignment (PLAZA 5.0)

Identifier: 17.4.1.2.1.3
Parent bin: Protein biosynthesis > translation initiation > Pre-Initiation Complex (PIC) module > eIF2 Met-tRNA binding factor activity > eIF2 Met-tRNA binding factor complex

Genes assigned to this bin (5):
AUR62028567 AUR62033522 LOC110717894 LOC110738671 LOC110738701
